L-methionine biosynthesis via de novo pathway in Entomobacter blattae

Class: Amino-acid biosynthesis. Proteins placed by automatic annotation (unreviewed entries).

Sub-pathway: L-homoserine from L-aspartate
Step 1 of 3: aspartate kinase (EC 2.7.2.4). Genes: JGUZn3_19220 (A0A7H1NTM5)
  L-aspartate + ATP = 4-phospho-L-aspartate + ADP [RHEA:23776]
Step 2 of 3: aspartate-semialdehyde dehydrogenase (EC 1.2.1.11). Genes: asd2 (JGUZn3_04320, A0A7H1NPH2)
  L-aspartate 4-semialdehyde + phosphate + NADP(+) = 4-phospho-L-aspartate + NADPH + H(+) [RHEA:24284]

Sub-pathway: L-methionine from L-homocysteine (MetE route)
Step 1 of 1: 5-methyltetrahydropteroyltriglutamate--homocysteine S-methyltransferase (EC 2.1.1.14). Genes: metE (JGUZn3_20390, A0A7H1NTY4)
  5-methyltetrahydropteroyltri-L-glutamate + L-homocysteine = tetrahydropteroyltri-L-glutamate + L-methionine [RHEA:21196]

Sub-pathway: L-methionine from L-homocysteine (MetH route)
Step 1 of 1: methionine synthase (EC 2.1.1.13). Genes: metH (JGUZn3_09690, A0A7H1NQZ0)
  (6S)-5-methyl-5,6,7,8-tetrahydrofolate + L-homocysteine = (6S)-5,6,7,8-tetrahydrofolate + L-methionine [RHEA:11172]

Sub-pathway: O-acetyl-L-homoserine from L-homoserine
Step 1 of 1: homoserine O-acetyltransferase (EC 2.3.1.31). Genes: metXA (JGUZn3_15950, A0A7H1NSQ7)
  L-homoserine + acetyl-CoA = O-acetyl-L-homoserine + CoA [RHEA:13701]

Not placed at a step:
Other members. Genes: hom (JGUZn3_20710, A0A7H1NU15)
